Organism: Domibacillus antri. Proteins placed by automatic annotation (unreviewed entries).

Sub-pathway: CDP-diacylglycerol from sn-glycerol 3-phosphate
Step 3 of 3: phosphatidate cytidylyltransferase (EC 2.7.7.41). Genes: BTO30_07470 (A0A1Q8Q6A9)
  a 1,2-diacyl-sn-glycero-3-phosphate + CTP + H(+) = a CDP-1,2-diacyl-sn-glycerol + diphosphate [RHEA:16229]

Pathway: CDP-diacylglycerol biosynthesis (phospholipid metabolism) in Domibacillus antri.
